[NiFe] hydrogenase maturation in Thioalkalivibrio versutus

Class: Protein modification. Proteins placed by automatic annotation (unreviewed entries).

Member. Genes: TVD_13315 (A0A0G3G4W7)
  C-terminal L-cysteinyl-[HypE protein] + carbamoyl phosphate + ATP + H2O = C-terminal S-carboxamide-L-cysteinyl-[HypE protein] + AMP + phosphate + diphosphate + H(+) [RHEA:55636]
